Organism: Zoysia japonica ssp. nagirizaki
Source: MapMan bin assignment (PLAZA 5.0)

NAD-dependent glycerol-3-phosphate dehydrogenase (4):
Zjn_sc00009.1.g09360.1.sm.mkhc, Zjn_sc00027.1.g05950.1.sm.mkhc, Zjn_sc00034.1.g01530.1.sm.mk, Zjn_sc00040.1.g02620.1.sm.mkhc

Glycerol-3-phosphate acyltransferase (3):
Zjn_sc00155.1.g00540.1.am.mk Zjn_sc00014.1.g03360.1.sm.mk Zjn_sc00013.1.g03670.1.sm.mk

Glycerol-3-phosphate acyltransferase (1):
Zjn_sc00001.1.g08030.1.sm.mkhc

Lysophosphatidate acyltransferase (2):
Zjn_sc00027.1.g05550.1.sm.mk, Zjn_sc00096.1.g01200.1.am.mkhc

MapMan bin: Lipid metabolism > glycerolipid biosynthesis > phosphatidate > endoplasmic reticulum phosphatidate biosynthesis
Identifier: 5.2.1.2
Parent bin: Lipid metabolism > glycerolipid biosynthesis > phosphatidate
Child terms with annotated genes: Lipid metabolism > glycerolipid biosynthesis > phosphatidate > endoplasmic reticulum phosphatidate biosynthesis > NAD-dependent glycerol-3-phosphate dehydrogenase (4); Lipid metabolism > glycerolipid biosynthesis > phosphatidate > endoplasmic reticulum phosphatidate biosynthesis > glycerol-3-phosphate acyltransferase (GPAT4-8) (3); Lipid metabolism > glycerolipid biosynthesis > phosphatidate > endoplasmic reticulum phosphatidate biosynthesis > glycerol-3-phosphate acyltransferase (GPAT9) (1); Lipid metabolism > glycerolipid biosynthesis > phosphatidate > endoplasmic reticulum phosphatidate biosynthesis > lysophosphatidate acyltransferase (LPAT) (2)
